Sulfur metabolism - Niallia taxi
KEGG pathway ntx00920
Organism: Niallia taxi (Prokaryotes > Bacteria > Bacilli > Niallia)
Derived from the reference map by orthology, which does not show that the pathway is active here.
Class: Metabolism > Energy metabolism

Sulfur is an essential element for life and the metabolism of organic sulfur compounds plays an important role in the global sulfur cycle. Sulfur occurs in various oxidation states ranging from +6 in sulfate to -2 in sulfide (H2S). Sulfate reduction can occur in both an energy consuming assimilatory pathway and an energy producing dissimilatory pathway. The assimilatory pathway, which is found in a wide range of organisms, produces reduced sulfur compounds for the biosynthesis of S-containing amino acids and does not lead to direct excretion of sulfide. In the dissimilatory pathway, which is restricted to obligatory anaerobic bacterial and archaeal lineages, sulfate (or sulfur) is the terminal electron acceptor of the respiratory chain producing large quantities of inorganic sulfide. Both pathways start from the activation of sulfate by reaction with ATP to form adenylyl sulfate (APS). In the assimilatory pathway APS is converted to 3'-phosphoadenylyl sulfate (PAPS) and then reduced to sulfite, and sulfite is further reduced to sulfide by the assimilatory sulfite reductase. In the dissimilatory pathway APS is directly reduced to sulfite, and sulfite is further reduced to sulfide by the dissimilatory sulfite reductase. The capacity for oxidation of sulfur is quite widespread among bacteria and archaea, comprising phototrophs and chemolithoautotrophs. The SOX (sulfur-oxidation) system is a well-known sulfur oxidation pathway and is found in both photosynthetic and non-photosynthetic sulfur-oxidizing bacteria. Green sulfur bacteria and purple sulfur bacteria carry out anoxygenic photosynthesis with reduced sulfur compounds such as sulfide and elemental sulfur, as well as thiosulfate (in some species with the SOX system), as the electron donor for photoautotrophic growth. In some chemolithoautotrophic sulfur oxidizers (such as Thiobacillus denitrificans), it has been suggested that dissimilatory sulfur reduction enzymes operate in the reverse direction, forming a sulfur oxidation pathway from sulfite to APS and then to sulfate.

Assimilatory sulfate reduction, sulfate => H2S (module M00176, complete in this genome):
1. Sulfate <=> Adenylyl sulfate. ATP + Sulfate <=> Diphosphate + Adenylyl sulfate (R00529, EC 2.7.7.4). Catalysed by sulfate adenylyltransferase: sat (NQZ71_01230).
2. Adenylyl sulfate => 3'-Phosphoadenylyl sulfate. ATP + Adenylyl sulfate <=> ADP + 3'-Phosphoadenylyl sulfate (R00509, EC 2.7.1.25). Catalysed by adenylylsulfate kinase: cysC (NQZ71_01225).
3. 3'-Phosphoadenylyl sulfate => Sulfite. Thioredoxin + 3'-Phosphoadenylyl sulfate <=> Thioredoxin disulfide + Sulfite + Adenosine 3',5'-bisphosphate (R02021, EC 1.8.4.8). Catalysed by phosphoadenosine phosphosulfate reductase: NQZ71_01240.
4. Sulfite <=> Hydrogen sulfide. Hydrogen sulfide + 3 NADP+ + 3 H2O <=> Sulfite + 3 NADPH + 3 H+ (R00858, EC 1.8.1.2). Catalysed by sulfite reductase (NADPH) flavoprotein alpha-component: NQZ71_01265; sulfite reductase (NADPH) hemoprotein beta-component: cysI (NQZ71_01270).

Cysteine biosynthesis, serine => cysteine (module M00021, complete in this genome):
1. L-Serine => O-Acetyl-L-serine. L-Serine + Acetyl-CoA <=> O-Acetyl-L-serine + CoA (R00586, EC 2.3.1.30). Catalysed by serine O-acetyltransferase: cysE (NQZ71_01735), NQZ71_04185, cysE (NQZ71_19620).
2. O-Acetyl-L-serine + Hydrogen sulfide => L-Cysteine. O-Acetyl-L-serine + Hydrogen sulfide <=> L-Cysteine + Acetate (R00897, EC 2.5.1.47). Catalysed by cysteine synthase: cysK (NQZ71_01905), cysK (NQZ71_06685).

Further reactions:
* 3'-Phosphoadenylyl sulfate => Adenylyl sulfate. 3'-Phosphoadenylyl sulfate + H2O <=> Adenylyl sulfate + Orthophosphate (R00508, EC 3.1.3.7). Catalysed by bifunctional oligoribonuclease and PAP phosphatase NrnA: NQZ71_06970.
* O-Succinyl-L-homoserine + Hydrogen sulfide => Succinate + L-Homocysteine. O-Succinyl-L-homoserine + Hydrogen sulfide <=> L-Homocysteine + Succinate (R01288, EC 2.5.1.48). Catalysed by cystathionine gamma-synthase: NQZ71_12710.
* L-Homocysteine => Hydrogen sulfide. L-Homocysteine + H2O <=> Hydrogen sulfide + Ammonia + 2-Oxobutanoate (R01283, EC 4.4.1.2). Catalysed by cystathionine gamma-lyase / homocysteine desulfhydrase: NQZ71_07960.
* Thiosulfate => Sulfite. Thiosulfate + Cyanide ion <=> Sulfite + Thiocyanate (R01931, EC 2.8.1.1). Catalysed by thiosulfate/3-mercaptopyruvate sulfurtransferase: NQZ71_09530.
* L-Homoserine => O-Succinyl-L-homoserine. Succinyl-CoA + L-Homoserine <=> CoA + O-Succinyl-L-homoserine (R01777, EC 2.3.1.46). Catalysed by homoserine O-succinyltransferase/O-acetyltransferase: metA (NQZ71_09615).
* Alkanesulfonate => Sulfite. Alkanesulfonate + Reduced FMN + Oxygen <=> Aldehyde + FMN + Sulfite + H2O (R07210, EC 1.14.14.5). Catalysed by FMN reductase: ssuE (NQZ71_23930).
* Dimethyl sulfone => Methanesulfonic acid. Dimethyl sulfone + 2 Reduced FMN + 2 Oxygen <=> Methanesulfonic acid + Formaldehyde + 2 FMN + 2 H2O (R10203, EC 1.14.14.35). Catalysed by dimethylsulfone monooxygenase: NQZ71_12130.
* Methanesulfonic acid => Sulfite. Methanesulfonic acid + Reduced FMN + Oxygen <=> FMN + Sulfite + H2O + Formaldehyde (R10206, EC 1.14.14.34, 1.14.14.5). Catalysed by FMN reductase: ssuE.

Other genes on the map:
* NQZ71_24625: sulfate ABC transporter substrate-binding protein [K23163]
* cysT (NQZ71_24630): sulfate ABC transporter permease subunit CysT [K02046]
* cysW (NQZ71_24635): sulfate ABC transporter permease subunit CysW [K02047]
* NQZ71_24640: sulfate/molybdate ABC transporter ATP-binding protein [K02045; EC 7.3.2.3]
* NQZ71_14200: aliphatic sulfonate ABC transporter substrate-binding protein [K15553]
* NQZ71_14215: ABC transporter permease [K15554]
* NQZ71_14220: ABC transporter ATP-binding protein [K15555; EC 7.6.2.14]

Compounds on the reference map, across all species:
Acetate; Succinate; 3'-Phosphoadenylyl sulfate; Adenosine 3',5'-bisphosphate; Sulfate; L-Serine; Acetaldehyde; Sulfur; Sulfite; L-Cysteine; L-Homocysteine; Adenylyl sulfate; Taurine; L-Homoserine; Hydrogen sulfide; Thiosulfate; Methanethiol; Dimethyl sulfide; O-Acetyl-L-serine; O-Succinyl-L-homoserine; Trithionate; Tetrathionate; 2-(Methylthio)ethanesulfonate; S,S-Dimethyl-beta-propiothetin; 3-(Methylthio)propanoate; Dimethyl sulfone; Dimethyl sulfoxide; Methanesulfonic acid; Alkanesulfonate; S-Sulfanylglutathione; Polysulfide; 3-(Methylthio)propanoyl-CoA; 3-(Methylthio)acryloyl-CoA; Protein-trisulfide

Modules complete in this genome:
* Cysteine biosynthesis, serine => cysteine (M00021)
* Assimilatory sulfate reduction, sulfate => H2S (M00176)

Related pathways:
* Glycine, serine and threonine metabolism; Cysteine and methionine metabolism; Methane metabolism; Other carbon fixation pathways
